CYP4F11
Organism: Homo sapiens
Evidence: text mining, prediction, high-throughput screens or automatic expansion of pathway diagrams; not curated as such by hand
Identifier: Q9HBI6
Protein name: Cytochrome P450 4F11

Text-mined or predicted regulation:
NFKB1 complex induces transcription of CYP4F11 [ExTRI; PMID 22011441]
NFKB1+NFKB2 complex induces transcription of CYP4F11 [ExTRI; PMID 22011441]
NFKB1+REL complex induces transcription of CYP4F11 [ExTRI; PMID 22011441]
NFKB1+RELA complex induces transcription of CYP4F11 [ExTRI; PMID 22011441]
NFKB1+RELB complex induces transcription of CYP4F11 [ExTRI; PMID 22011441]
NFKB2 complex induces transcription of CYP4F11 [ExTRI; PMID 22011441]
NFKB2+REL complex induces transcription of CYP4F11 [ExTRI; PMID 22011441]
NFKB2+RELA complex induces transcription of CYP4F11 [ExTRI; PMID 22011441]
NFKB2+RELB complex induces transcription of CYP4F11 [ExTRI; PMID 22011441]
REL complex induces transcription of CYP4F11 [ExTRI; PMID 22011441]
RELA complex induces transcription of CYP4F11 [ExTRI; PMID 22011441]
RELA+RELB complex induces transcription of CYP4F11 [ExTRI; PMID 22011441]
RELB complex induces transcription of CYP4F11 [ExTRI; PMID 22011441]
REL+RELA complex induces transcription of CYP4F11 [ExTRI; PMID 22011441]
REL+RELB complex induces transcription of CYP4F11 [ExTRI; PMID 22011441]
Transcription factors without a cited paper, each regulates transcription of CYP4F11: E2F1, EGR1, GATA3, HNF4A, TFAP2C [PAZAR, DoRothEA confidence D]

Intercellular roles and location: intracellular, receptor, transmembrane